MapMan bin: Protein homeostasis > proteolysis > serine-type peptidase activities > chloroplast Clp-type protease complex > adaptor component ClpS
Species: Triticum aestivum
Database: MapMan bin assignment (PLAZA 5.0)
Identifier: 19.4.2.9.6
Parent bin: Protein homeostasis > proteolysis > serine-type peptidase activities > chloroplast Clp-type protease complex

Genes assigned to this bin (3):
- LOC123051042 (ATP-dependent Clp protease adapter protein CLPS1, chloroplastic)
- LOC123186979 (ATP-dependent Clp protease adapter protein CLPS1, chloroplastic)
- LOC123043145 (ATP-dependent Clp protease adapter protein CLPS1, chloroplastic)
